Pentose phosphate pathway in Paralcaligenes KSB-10

Genome GCF_021266465.1 (Betaproteobacteria); 6 of 8 orthologous groups present.

- Zwf, Glucose-6-phosphate dehydrogenase (COG0364; EC 1.1.1.49): LSG25_RS02725 (WP_232743186.1, 466 aa), LSG25_RS09355 (WP_232744384.1, 486 aa)
  D-glucose 6-phosphate + NADP(+) = 6-phospho-D-glucono-1,5-lactone + NADPH + H(+)
- Pgl, 6-phosphogluconolactonase (COG0363; EC 3.1.1.31): LSG25_RS09360 (WP_232744385.1, 226 aa)
  6-phospho-D-glucono-1,5-lactone + H2O = 6-phospho-D-gluconate + H(+)
- Rpe, Ribulose-5-phosphate 3-epimerase (COG0036; EC 5.1.3.1): LSG25_RS17680 (WP_232742195.1, 232 aa)
  D-ribulose 5-phosphate = D-xylulose 5-phosphate
- RpiA, Ribose 5-phosphate isomerase A (COG0120; EC 5.3.1.6): LSG25_RS08345 (WP_232744201.1, 232 aa)
  aldehydo-D-ribose 5-phosphate = D-ribulose 5-phosphate
- TktA, Transketolase (COG0021; EC 2.2.1.1): LSG25_RS02750 (WP_232743191.1, 693 aa), LSG25_RS10720 (WP_232740932.1, 681 aa)
  D-sedoheptulose 7-phosphate + D-glyceraldehyde 3-phosphate = aldehydo-D-ribose 5-phosphate + D-xylulose 5-phosphate
- TalB, Transaldolase (COG0176; EC 2.2.1.2): LSG25_RS02735 (WP_232743188.1, 369 aa), LSG25_RS07555 (WP_232744069.1, 320 aa)
  D-sedoheptulose 7-phosphate + D-glyceraldehyde 3-phosphate = D-erythrose 4-phosphate + beta-D-fructose 6-phosphate
Not found in this genome: Gnd (COG0362), RpiB (COG0698)
